A KEGG organism pathway
Organism: Octopus bimaculoides (California two-spot octopus) (Eukaryotes > Animals > other Protostomes > Mollusks)
Genes are placed on KEGG's reference pathway by orthology. The organism may not use every step.

Interactions and regulation (reference wiring, genes placed by orthology):
Key: -> activation, -| inhibition, => induced expression, =| repressed expression, --- binding, -+- dissociation, ..> indirect effect, -/- lost interaction, ... state change.
106881129 [ATM] phosphorylates 106871917 [BRCA1]
106871917 [BRCA1] --- 106871478 [BRIP1]; 106878491 [BARD1]; 106880552 [RBBP8]
106871917 [BRCA1] is linked to 106876073 [BRCA2] and 106871952 [SHFM1] (relation type not given)
106880552 [RBBP8] --- 106882263 [MRE11]
106871478 [BRIP1] --- 106878481 [TOPBP1]
106876073 [BRCA2] --- 106871952 [SHFM1]
106876178 [RAD50] --- 106882263 [MRE11]; 106880552 [RBBP8]
106876178 [RAD50] is linked to 106875187 [NBN] (relation type not given)
106872241 [BABAM] --- 106875734 [BRE]; 106874444 [BRCC3]
106872804 [SYCP3] -| 106876073 [BRCA2]

Genes:
106876227: single-stranded DNA-binding protein, mitochondrial [K03111]
106876178: DNA repair protein RAD50 isoform X1 [K10866; EC 3.6.-.-]
106882263: double-strand break repair protein MRE11 [K10865]
106875187: nibrin isoform X1 [K10867]
106881129: serine-protein kinase ATM [K04728; EC 2.7.11.1]
106871917: uncharacterized protein LOC106871917 isoform X1 [K10605; EC 2.3.2.27]
106878491: BRCA1-associated RING domain protein 1 [K10683]
106880552: uncharacterized protein LOC106880552 [K20773; EC 3.1.-.-]
106871478: Fanconi anemia group J protein homolog [K15362; EC 5.6.2.3]
106878481: DNA topoisomerase 2-binding protein 1 [K10728]
106872241: BRISC and BRCA1-A complex member 1 [K20776]
106875734: BRISC and BRCA1-A complex member 2 [K12173]
106874444: lys-63-specific deubiquitinase BRCC36 [K11864; EC 3.4.19.-]
106876073: breast cancer type 2 susceptibility protein [K08775]
106871952: 26S proteasome complex subunit SEM1 [K10881]
106872804: synaptonemal complex protein 3 isoform X1 [K19528]
106876043: replication protein A 70 kDa DNA-binding subunit [K07466]
106871444: replication protein A 32 kDa subunit isoform X1 [K10739]
106877456: replication protein A 14 kDa subunit [K10740]
106873467: DNA repair protein RAD51 homolog 1 [K04482]
106872915: DNA repair protein RAD52 homolog isoform X1 [K10873]
106878791: DNA repair protein RAD51 homolog 2 [K10869]
106880674: DNA repair protein RAD51 homolog 3 isoform X1 [K10870]
106882537: DNA repair protein RAD51 homolog 4 [K10871]
106879846: DNA repair protein XRCC2 [K10879]
106879834: DNA repair protein XRCC3 [K10880]
106868063: DNA repair and recombination protein RAD54-like [K10875; EC 5.6.2.-]
106874306: DNA repair and recombination protein RAD54B [K10877; EC 5.6.2.-]
106881377: DNA polymerase delta catalytic subunit [K02327; EC 2.7.7.7]
106873857: LOW QUALITY PROTEIN: DNA polymerase delta subunit 2-like [K02328]
106874328: DNA polymerase delta subunit 3 isoform X1 [K03504]
106868976: DNA polymerase delta subunit 4 [K03505]
106882766: recQ-like DNA helicase BLM [K10901; EC 5.6.2.4]
106871905: DNA topoisomerase 3-beta-1 isoform X1 [K03165; EC 5.6.2.1]
106881787: DNA topoisomerase 3-alpha [K03165; EC 5.6.2.1]
106879193: crossover junction endonuclease MUS81 isoform X1 [K08991; EC 3.1.22.-]
106875792: crossover junction endonuclease EME1 [K10882; EC 3.1.22.-]

This pathway is Homologous recombination - Octopus bimaculoides (California two-spot octopus).
KEGG pathway obi03440
Class: Genetic Information Processing > Replication and repair

Homologous recombination (HR) is essential for the accurate repair of DNA double-strand breaks (DSBs), potentially lethal lesions. HR takes place in the late S-G2 phase of the cell cycle and involves the generation of a single-stranded region of DNA, followed by strand invasion, formation of a Holliday junction, DNA synthesis using the intact strand as a template, branch migration and resolution. It is investigated that RecA/Rad51 family proteins play a central role. The breast cancer susceptibility protein Brca2 and the RecQ helicase BLM (Bloom syndrome mutated) are tumor suppressors that maintain genome integrity, at least in part, through HR.
